EMBL GEMs Azotobacter vinelandii CA: Glycolysis
Organism: Azotobacter vinelandii CA
3 reactions and 4 genes.
The model file names no subsystems; reactions are grouped by the subsystem or pathway that their identifiers have in BiGG, VMH, KEGG or MetaCyc, so a group may be only a fragment of its pathway.

- ATP + 2 H+ + 2-Dehydro-D-gluconate → ADP + 6-Phospho-2-dehydro-D-gluconate in the cytosol. Dehydrogluconokinase (EC 2.7.1.13), encoded by ACZ5DL_RS11085 [WP_012701254_1].
- NADPH + 6-Phospho-2-dehydro-D-gluconate ⇌ 6-Phospho-D-gluconate + 2 H+ + NADP+ in the cytosol. Phosphogluconate 2 dehydrogenase (EC 1.1.1.43), encoded by ACZ5DL_RS11075 [WP_012701256_1].
- FAD [cytosol] + D-Gluconate [periplasm] ⇌ FADH2 [cytosol] + 2-Dehydro-D-gluconate [periplasm]. GADktpp (EC 1.1.99.3), encoded by ACZ5DL_RS23160 [WP_012698785_1] and ACZ5DL_RS23155 [WP_012698786_1].